EMBL GEMs Methylibium petroleiphilum PM1: Membrane Lipid Metabolism
Organism: Methylibium petroleiphilum PM1
54 reactions and 34 genes.
The model file names no subsystems; reactions are grouped by the subsystem or pathway that their identifiers have in BiGG, VMH, KEGG or MetaCyc, so a group may be only a fragment of its pathway.

1. Acyl-CoA dehydrogenase (butanoyl-CoA), EC 1.3.99.3
   Butanoyl-CoA + Flavin adenine dinucleotide oxidized <=> Crotonoyl-CoA + Flavin adenine dinucleotide reduced  (cytosol)
   Genes: WP_011828019.1 or WP_011828897.1 or WP_011830260.1

2. 3-hydroxyacyl-CoA dehydratase (3-hydroxybutanoyl-CoA), EC 4.2.1.55
   (S)-3-Hydroxybutanoyl-CoA <=> Crotonoyl-CoA + H2O  (cytosol)
   Genes: WP_011828017.1 or WP_011828197.1 or WP_011828698.1 or WP_011829371.1 or WP_011831251.1 or WP_011831609.1

3. Acyl-CoA dehydrogenase (hexanoyl-CoA), EC 1.3.99.3
   Flavin adenine dinucleotide oxidized + Hexanoyl-CoA (n-C6:0CoA) <=> Flavin adenine dinucleotide reduced + Trans-Hex-2-enoyl-CoA  (cytosol)
   Genes: WP_011828019.1 or WP_011828897.1 or WP_011830260.1

4. 3-hydroxyacyl-CoA dehydratase (3-hydroxyhexanoyl-CoA), EC 4.2.1.74
   (S)-3-Hydroxyhexanoyl-CoA <=> H2O + Trans-Hex-2-enoyl-CoA  (cytosol)
   Genes: WP_011828017.1 or WP_011828197.1 or WP_011828698.1 or WP_011831251.1 or WP_011831609.1 or WP_083767981.1

5. Acyl-CoA dehydrogenase (octanoyl-CoA), EC 1.3.99.3
   Flavin adenine dinucleotide oxidized + Octanoyl-CoA (n-C8:0CoA) <=> Flavin adenine dinucleotide reduced + Trans-Oct-2-enoyl-CoA  (cytosol)
   Genes: WP_011828019.1 or WP_011828897.1

6. 3-hydroxyacyl-CoA dehydratase (3-hydroxyoctanoyl-CoA), EC 4.2.1.74
   (S)-3-Hydroxyoctanoyl-CoA <=> H2O + Trans-Oct-2-enoyl-CoA  (cytosol)
   Genes: WP_011828017.1 or WP_011828197.1 or WP_011828698.1 or WP_011831251.1 or WP_011831609.1 or WP_083767981.1

7. Acyl-CoA dehydrogenase (dodecanoyl-CoA), EC 1.3.99.3
   Dodecanoyl-CoA (n-C12:0CoA) + Flavin adenine dinucleotide oxidized => Trans-Dodec-2-enoyl-CoA + Flavin adenine dinucleotide reduced  (cytosol)
   Genes: WP_011828019.1 or WP_011828897.1

8. 3-hydroxyacyl-CoA dehydratase (3-hydroxydodecanoyl-CoA), EC 4.2.1.74
   (S)-3-Hydroxydodecanoyl-CoA <=> Trans-Dodec-2-enoyl-CoA + H2O  (cytosol)
   Genes: WP_011828017.1 or WP_011828197.1 or WP_011828698.1 or WP_011831251.1 or WP_011831609.1

9. Acyl-CoA dehydrogenase (tetradecanoyl-CoA), EC 1.3.99.3
   Flavin adenine dinucleotide oxidized + Tetradecanoyl-CoA (n-C14:0CoA) <=> Flavin adenine dinucleotide reduced + Trans-Tetradec-2-enoyl-CoA  (cytosol)
   Genes: WP_011828019.1 or WP_011828897.1

10. 3-cis-2-trans-enoyl-CoA isomerase, EC 5.3.3.8
   Tetradecenoyl-CoA (n-C14:1CoA) <=> Trans-Tetradec-2-enoyl-CoA  (cytosol)
   Genes: WP_011827936.1 or WP_011828698.1 or WP_011831251.1 or WP_011831609.1

11. 3-hydroxyacyl-CoA dehydratase (3-hydroxytetradecanoyl-CoA), EC 4.2.1.74
   (S)-3-Hydroxytetradecanoyl-CoA <=> H2O + Trans-Tetradec-2-enoyl-CoA  (cytosol)
   Genes: WP_011828017.1 or WP_011828197.1 or WP_011828698.1 or WP_011831251.1 or WP_011831609.1 or WP_083767981.1

12. Acyl-CoA dehydrogenase (octadecanoyl-CoA)
   Flavin adenine dinucleotide oxidized + Stearoyl-CoA (n-C18:0CoA) <=> Flavin adenine dinucleotide reduced + Trans-Octadec-2-enoyl-CoA  (cytosol)
   Genes: WP_011828019.1 or WP_011828897.1

13. 3-cis-2-trans-enoyl-CoA isomerase, EC 5.3.3.8
   Octadecenoyl-CoA (n-C18:1CoA) <=> Trans-Octadec-2-enoyl-CoA  (cytosol)
   Genes: WP_011827936.1 or WP_011828698.1 or WP_011831251.1 or WP_011831609.1

14. 3-hydroxyacyl-CoA dehydratase (3-hydroxyoctadecanoyl-CoA), EC 4.2.1.134
   (S)-3-Hydroxyoctadecanoyl-CoA <=> H2O + Trans-Octadec-2-enoyl-CoA  (cytosol)
   Genes: WP_011828698.1 or WP_011831251.1 or WP_011831609.1

15. 3-cis-2-trans-enoyl-CoA isomerase, EC 5.3.3.8
   Hexadecenoyl-CoA (n-C16:1CoA) <=> Trans-Hexadec-2-enoyl-CoA  (cytosol)
   Genes: WP_011827936.1 or WP_011828698.1 or WP_011831251.1 or WP_011831609.1

16. Acyl-CoA dehydrogenase (hexadecanoyl-CoA), EC 1.3.99.3
   Flavin adenine dinucleotide oxidized + Palmitoyl-CoA (n-C16:0CoA) <=> Flavin adenine dinucleotide reduced + Trans-Hexadec-2-enoyl-CoA  (cytosol)
   Genes: WP_011828019.1 or WP_011828897.1

17. 3-hydroxyacyl-CoA dehydratase (3-hydroxyhexadecanoyl-CoA), EC 4.2.1.74
   (S)-3-Hydroxyhexadecanoyl-CoA <=> H2O + Trans-Hexadec-2-enoyl-CoA  (cytosol)
   Genes: WP_011828017.1 or WP_011828197.1 or WP_011828698.1 or WP_011831251.1 or WP_011831609.1 or WP_083767981.1

18. Acetyl-CoA C-acetyltransferase, EC 2.3.1.9
   2 Acetyl-CoA <=> Acetoacetyl-CoA + Coenzyme A  (cytosol)
   Genes: WP_011827779.1 or WP_011828016.1 or WP_011828479.1 or WP_011829135.1 or WP_011829372.1 or WP_011829464.1

19. 3-hydroxyacyl-CoA dehydrogenase (acetoacetyl-CoA), EC 1.1.1.35
   Acetoacetyl-CoA + H+ + Nicotinamide adenine dinucleotide - reduced <=> (S)-3-Hydroxybutanoyl-CoA + Nicotinamide adenine dinucleotide  (cytosol)
   Genes: WP_011828017.1 or WP_011828500.1

20. 3-hydroxyacyl-CoA dehydrogenase (acetoacetyl-CoA), EC 1.1.1.35
   (S)-3-Hydroxybutanoyl-CoA + Nicotinamide adenine dinucleotide => Acetoacetyl-CoA + H+ + Nicotinamide adenine dinucleotide - reduced  (cytosol)
   Genes: WP_011827936.1 or WP_011829371.1 or WP_011830077.1

21. 3-ketoacyl-CoA thiolase, EC 2.3.1.9
   Acetoacetyl-CoA + Coenzyme A => 2 Acetyl-CoA  (cytosol)
   Genes: WP_011830941.1

22. Acetyl-CoA C-acyltransferase (butanoyl-CoA) (r), EC 2.3.1.9
   Acetyl-CoA + Butanoyl-CoA <=> 3-Oxohexanoyl-CoA + Coenzyme A  (cytosol)
   Genes: WP_011828016.1 or WP_011829135.1

23. 3-hydroxyacyl-CoA dehydrogenase (3-oxohexanoyl-CoA), EC 1.1.1.35
   3-Oxohexanoyl-CoA + H+ + Nicotinamide adenine dinucleotide - reduced <=> (S)-3-Hydroxyhexanoyl-CoA + Nicotinamide adenine dinucleotide  (cytosol)
   Genes: WP_011828017.1 or WP_011828500.1

24. 3-hydroxyacyl-CoA dehydrogenase (3-oxohexanoyl-CoA), EC 1.1.1.35
   (S)-3-Hydroxyhexanoyl-CoA + Nicotinamide adenine dinucleotide => 3-Oxohexanoyl-CoA + H+ + Nicotinamide adenine dinucleotide - reduced  (cytosol)
   Genes: WP_011827936.1 or WP_011830077.1

25. Acetyl-CoA C-acyltransferase (hexanoyl-CoA) (r), EC 2.3.1.9
   Acetyl-CoA + Hexanoyl-CoA (n-C6:0CoA) <=> 3-Oxooctanoyl-CoA + Coenzyme A  (cytosol)
   Genes: WP_011828016.1 or WP_011829135.1

26. 3-hydroxyacyl-CoA dehydrogenase (3-oxooctanoyl-CoA), EC 1.1.1.35
   3-Oxooctanoyl-CoA + H+ + Nicotinamide adenine dinucleotide - reduced <=> (S)-3-Hydroxyoctanoyl-CoA + Nicotinamide adenine dinucleotide  (cytosol)
   Genes: WP_011828017.1 or WP_011828500.1

27. 3-hydroxyacyl-CoA dehydrogenase (3-oxooctanoyl-CoA), EC 1.1.1.35
   (S)-3-Hydroxyoctanoyl-CoA + Nicotinamide adenine dinucleotide => 3-Oxooctanoyl-CoA + H+ + Nicotinamide adenine dinucleotide - reduced  (cytosol)
   Genes: WP_011827936.1 or WP_011830077.1

28. Acetyl-CoA C-acyltransferase (octanoyl-CoA) (r), EC 2.3.1.9
   Acetyl-CoA + Octanoyl-CoA (n-C8:0CoA) <=> 3-Oxodecanoyl-CoA + Coenzyme A  (cytosol)
   Genes: WP_011828016.1 or WP_011829135.1

29. 3-hydroxyacyl-CoA dehydrogenase (3-oxodecanoyl-CoA), EC 1.1.1.35
   3-Oxodecanoyl-CoA + H+ + Nicotinamide adenine dinucleotide - reduced <=> (S)-3-Hydroxydecanoyl-CoA + Nicotinamide adenine dinucleotide  (cytosol)
   Genes: WP_011828017.1 or WP_011828500.1

30. 3-hydroxyacyl-CoA dehydratase (3-hydroxydecanoyl-CoA), EC 4.2.1.74
   (S)-3-Hydroxydecanoyl-CoA <=> Trans-Dec-2-enoyl-CoA + H2O  (cytosol)
   Genes: WP_011828017.1 or WP_011828197.1 or WP_011828698.1 or WP_011831251.1 or WP_011831609.1 or WP_083767981.1

31. Acyl-CoA dehydrogenase (decanoyl-CoA), EC 1.3.99.3
   Decanoyl-CoA (n-C10:0CoA) + Flavin adenine dinucleotide oxidized <=> Trans-Dec-2-enoyl-CoA + Flavin adenine dinucleotide reduced  (cytosol)
   Genes: WP_011828019.1 or WP_011828897.1

32. 3-hydroxyacyl-CoA dehydrogenase (3-oxodecanoyl-CoA), EC 1.1.1.35
   (S)-3-Hydroxydecanoyl-CoA + Nicotinamide adenine dinucleotide => 3-Oxodecanoyl-CoA + H+ + Nicotinamide adenine dinucleotide - reduced  (cytosol)
   Genes: WP_011827936.1 or WP_011830077.1

33. Acetyl-CoA C-acyltransferase (dodecanoyl-CoA) (r), EC 2.3.1.9
   Acetyl-CoA + Dodecanoyl-CoA (n-C12:0CoA) <=> 3-Oxotetradecanoyl-CoA + Coenzyme A  (cytosol)
   Genes: WP_011828016.1 or WP_011829135.1

34. 3-hydroxyacyl-CoA dehydrogenase (3-oxotetradecanoyl-CoA), EC 1.1.1.35
   3-Oxotetradecanoyl-CoA + H+ + Nicotinamide adenine dinucleotide - reduced <=> (S)-3-Hydroxytetradecanoyl-CoA + Nicotinamide adenine dinucleotide  (cytosol)
   Genes: WP_011828017.1 or WP_011828500.1

35. 3-hydroxyacyl-CoA dehydrogenase (3-oxotetradecanoyl-CoA), EC 1.1.1.35
   (S)-3-Hydroxytetradecanoyl-CoA + Nicotinamide adenine dinucleotide => 3-Oxotetradecanoyl-CoA + H+ + Nicotinamide adenine dinucleotide - reduced  (cytosol)
   Genes: WP_011827936.1 or WP_011830077.1

36. Acetyl-CoA C-acyltransferase (tetradecanoyl-CoA) (r), EC 2.3.1.9
   Acetyl-CoA + Tetradecanoyl-CoA (n-C14:0CoA) <=> 3-Oxohexadecanoyl-CoA + Coenzyme A  (cytosol)
   Genes: WP_011828016.1 or WP_011829135.1

37. 3-hydroxyacyl-CoA dehydrogenase (3-oxohexadecanoyl-CoA), EC 1.1.1.35
   3-Oxohexadecanoyl-CoA + H+ + Nicotinamide adenine dinucleotide - reduced <=> (S)-3-Hydroxyhexadecanoyl-CoA + Nicotinamide adenine dinucleotide  (cytosol)
   Genes: WP_011828017.1 or WP_011828500.1

38. 3-hydroxyacyl-CoA dehydrogenase (3-oxohexadecanoyl-CoA), EC 1.1.1.35
   (S)-3-Hydroxyhexadecanoyl-CoA + Nicotinamide adenine dinucleotide => 3-Oxohexadecanoyl-CoA + H+ + Nicotinamide adenine dinucleotide - reduced  (cytosol)
   Genes: WP_011827936.1 or WP_011830077.1

39. Acetyl-CoA acyltransferase (hexadecanoyl-CoA), (r)
   3-Oxooctadecanoyl-CoA + Coenzyme A <=> Acetyl-CoA + Palmitoyl-CoA (n-C16:0CoA)  (cytosol)
   Genes: WP_011829135.1

40. Acetyl-CoA carboxylase, EC 6.4.1.2
   Acetyl-CoA + ATP + Bicarbonate => ADP + H+ + Malonyl-CoA + Phosphate  (cytosol)
   Genes: WP_011829748.1 and WP_011830042.1 and WP_011830782.1 and WP_011830783.1

41. Malonyl-CoA-ACP transacylase, EC 2.3.1.86
   Acyl carrier protein + Malonyl-CoA <=> Coenzyme A + Malonyl-[acyl-carrier protein]  (cytosol)
   Genes: WP_011828237.1 or (WP_011828237.1 and WP_011828239.1)

42. Fatty acid biosynthesis (n-C12:0)
   Acetoacetyl-ACP + 14 H+ + 4 Malonyl-[acyl-carrier protein] + 10 Nicotinamide adenine dinucleotide phosphate - reduced => 4 Acyl carrier protein + 4 CO2 + Dodecanoyl-ACP (n-C12:0ACP) + 5 H2O + 10 Nicotinamide adenine dinucleotide phosphate  (cytosol)
   Genes: WP_011828238.1 and WP_011828240.1 and WP_011829519.1 and WP_036230115.1

43. Acetyl-CoA ACP transacylase, EC 2.3.1.86
   Acyl carrier protein + Acetyl-CoA <=> Acetyl-ACP + Coenzyme A  (cytosol)
   Genes: WP_011828236.1 or WP_011828240.1 or (WP_011828236.1 and WP_011828239.1)

44. Beta-ketoacyl-ACP synthase, EC 2.3.1.86
   Acetyl-ACP + H+ + Malonyl-[acyl-carrier protein] => Acyl carrier protein + Acetoacetyl-ACP + CO2  (cytosol)
   Genes: WP_011828236.1 or WP_011828240.1 or WP_011828923.1

45. Fatty acid biosynthesis (n-C14:0)
   Acetoacetyl-ACP + 17 H+ + 5 Malonyl-[acyl-carrier protein] + 12 Nicotinamide adenine dinucleotide phosphate - reduced => 5 Acyl carrier protein + 5 CO2 + 6 H2O + Myristoyl-ACP (n-C14:0ACP) + 12 Nicotinamide adenine dinucleotide phosphate  (cytosol)
   Genes: WP_011828238.1 and WP_011828240.1 and WP_011829519.1 and WP_036230115.1

46. Fatty acid biosynthesis (n-C16:0)
   Acetoacetyl-ACP + 20 H+ + 6 Malonyl-[acyl-carrier protein] + 14 Nicotinamide adenine dinucleotide phosphate - reduced => 6 Acyl carrier protein + 6 CO2 + 7 H2O + 14 Nicotinamide adenine dinucleotide phosphate + Palmitoyl-ACP (n-C16:0ACP)  (cytosol)
   Genes: WP_011828238.1 and WP_011828240.1 and WP_011829519.1 and WP_036230115.1

47. 3-hydroxy-myristoyl-ACP synthesis
   Dodecanoyl-ACP (n-C12:0ACP) + 2 H+ + Malonyl-[acyl-carrier protein] + Nicotinamide adenine dinucleotide phosphate - reduced => (R)-3-Hydroxytetradecanoyl-[acyl-carrier protein] + Acyl carrier protein + CO2 + Nicotinamide adenine dinucleotide phosphate  (cytosol)
   Genes: WP_011828238.1 and WP_011828240.1

48. Beta-ketoacyl-ACP synthase (2), EC 2.3.1.180
   Acetyl-CoA + H+ + Malonyl-[acyl-carrier protein] => Acetoacetyl-ACP + CO2 + Coenzyme A  (cytosol)
   Genes: WP_011828236.1 or WP_011828240.1

49. Malonyl-ACP decarboxylase, EC 4.1.1.87
   H+ + Malonyl-[acyl-carrier protein] => Acetyl-ACP + CO2  (cytosol)
   Genes: WP_011828236.1 or WP_011828240.1 or (WP_011828391.1 and WP_011828392.1)

50. Acetyl-CoA C-acyltransferase (decanoyl-CoA) (r), EC 2.3.1.9
   3-Oxododecanoyl-CoA + Coenzyme A => Acetyl-CoA + Decanoyl-CoA (n-C10:0CoA)  (cytosol)
   Genes: WP_011828016.1 or WP_011829135.1

51. 3-hydroxyacyl-CoA dehydrogenase (3-oxododecanoyl-CoA), EC 1.1.1.35
   3-Oxododecanoyl-CoA + H+ + Nicotinamide adenine dinucleotide - reduced <=> (S)-3-Hydroxydodecanoyl-CoA + Nicotinamide adenine dinucleotide  (cytosol)
   Genes: WP_011828017.1 or WP_011828500.1

52. 3-hydroxyacyl-CoA dehydrogenase (3-oxododecanoyl-CoA), EC 1.1.1.35
   (S)-3-Hydroxydodecanoyl-CoA + Nicotinamide adenine dinucleotide => 3-Oxododecanoyl-CoA + H+ + Nicotinamide adenine dinucleotide - reduced  (cytosol)
   Genes: WP_011827936.1 or WP_011830077.1

53. 3-hydroxyacyl-CoA dehydrogenase (3-oxooctadecanoyl-CoA), peroxisomal, EC 1.1.1.35
   3-Oxooctadecanoyl-CoA + H+ + Nicotinamide adenine dinucleotide - reduced <=> (S)-3-Hydroxyoctadecanoyl-CoA + Nicotinamide adenine dinucleotide  (cytosol)
   Genes: WP_011828500.1

54. 3-hydroxyacyl-CoA dehydrogenase (3-oxooctadecanoyl-CoA), EC 1.1.1.35
   (S)-3-Hydroxyoctadecanoyl-CoA + Nicotinamide adenine dinucleotide => 3-Oxooctadecanoyl-CoA + H+ + Nicotinamide adenine dinucleotide - reduced  (cytosol)
   Genes: WP_011827936.1